# Glycolysis / Gluconeogenesis - Saccharothrix sp. 6-C
KEGG pathway sacx00010
Organism: Saccharothrix sp. 6-C (Prokaryotes > Bacteria > Actinomycetota > Saccharothrix)
Derived from the reference map by orthology, which does not show that the pathway is active here.
Only part of this genome's gene assignments is listed here.
Class: Metabolism > Carbohydrate metabolism

Glycolysis is the process of converting glucose into pyruvate and generating small amounts of ATP (energy) and NADH (reducing power). It is a central pathway that produces important precursor metabolites: six-carbon compounds of glucose-6P and fructose-6P and three-carbon compounds of glycerone-P, glyceraldehyde-3P, glycerate-3P, phosphoenolpyruvate, and pyruvate. Acetyl-CoA, another important precursor metabolite, is produced by oxidative decarboxylation of pyruvate. When the enzyme genes of this pathway are examined in completely sequenced genomes, the reaction steps of three-carbon compounds from glycerone-P to pyruvate form a conserved core module, which is found in almost all organisms and which sometimes contains operon structures in bacterial genomes. Gluconeogenesis is a synthesis pathway of glucose from noncarbohydrate precursors. It is essentially a reversal of glycolysis with minor variations of alternative paths.

Pyruvate oxidation, pyruvate => acetyl-CoA (module M00307, complete in this genome):
1) Pyruvate + Thiamin diphosphate => 2-(alpha-Hydroxyethyl)thiamine diphosphate. Pyruvate + Thiamin diphosphate <=> 2-(alpha-Hydroxyethyl)thiamine diphosphate + CO2 (R00014, EC 1.2.4.1). Catalysed by pyruvate dehydrogenase E1 component: aceE (IOD16_04665).
2) 2-(alpha-Hydroxyethyl)thiamine diphosphate + Enzyme N6-(lipoyl)lysine <=> [Dihydrolipoyllysine-residue acetyltransferase] S-acetyldihydrolipoyllysine + Thiamin diphosphate (R03270, EC 1.2.4.1). Catalysed by pyruvate dehydrogenase E1 component: aceE.
3) [Dihydrolipoyllysine-residue acetyltransferase] S-acetyldihydrolipoyllysine <=> Acetyl-CoA + Enzyme N6-(dihydrolipoyl)lysine. Acetyl-CoA + Enzyme N6-(dihydrolipoyl)lysine <=> CoA + [Dihydrolipoyllysine-residue acetyltransferase] S-acetyldihydrolipoyllysine (R02569, EC 2.3.1.12). Catalysed by pyruvate dehydrogenase E2 component (dihydrolipoyllysine-residue acetyltransferase): sucB (IOD16_04775).
- Alternative to steps 1-3: Pyruvate => Acetyl-CoA. Pyruvate + CoA + NAD+ <=> Acetyl-CoA + CO2 + NADH + H+ (R00209, EC 1.2.1.104). Catalysed by pyruvate dehydrogenase E1 component: aceE; dihydrolipoyl dehydrogenase: lpdA (IOD16_04780), lpdA (IOD16_30715); pyruvate dehydrogenase E2 component (dihydrolipoyllysine-residue acetyltransferase): sucB. Alternatively: 2 Reduced ferredoxin + Acetyl-CoA + CO2 + 2 H+ <=> 2 Oxidized ferredoxin + Pyruvate + CoA (R01196, EC 1.2.7.11). Catalysed by 2-oxoglutarate/2-oxoacid ferredoxin oxidoreductase subunit beta: IOD16_34120.
4) Enzyme N6-(dihydrolipoyl)lysine <=> Enzyme N6-(lipoyl)lysine. Enzyme N6-(dihydrolipoyl)lysine + NAD+ <=> Enzyme N6-(lipoyl)lysine + NADH + H+ (R07618, EC 1.8.1.4). Catalysed by dihydrolipoyl dehydrogenase: lpdA.

Gluconeogenesis, oxaloacetate => fructose-6P (module M00003, complete in this genome):
1) Oxaloacetate => Phosphoenolpyruvate. Reaction R00431 or R00726 or R00341.
2) Phosphoenolpyruvate <=> 2-Phospho-D-glycerate. 2-Phospho-D-glycerate <=> Phosphoenolpyruvate + H2O (R00658, EC 4.2.1.11). Catalysed by enolase 1/2/3: eno (IOD16_00660), eno (IOD16_14030).
3) 2-Phospho-D-glycerate <=> 3-Phospho-D-glycerate. Reaction R01518.
4) 3-Phospho-D-glycerate <=> 3-Phospho-D-glyceroyl phosphate. Reaction R01512.
5) 3-Phospho-D-glyceroyl phosphate <=> D-Glyceraldehyde 3-phosphate. D-Glyceraldehyde 3-phosphate + Orthophosphate + NAD+ <=> 3-Phospho-D-glyceroyl phosphate + NADH + H+ (R01061, EC 1.2.1.12). Catalysed by glyceraldehyde 3-phosphate dehydrogenase (phosphorylating): gap (IOD16_25215).
6) D-Glyceraldehyde 3-phosphate <=> Glycerone phosphate. Reaction R01015.
7) Glycerone phosphate + D-Glyceraldehyde 3-phosphate <=> D-Fructose 1,6-bisphosphate. D-Fructose 1,6-bisphosphate <=> Glycerone phosphate + D-Glyceraldehyde 3-phosphate (R01068, EC 4.1.2.13). Catalysed by fructose-bisphosphate aldolase, class II: fbaA (IOD16_35545).
8) D-Fructose 1,6-bisphosphate => D-Fructose 6-phosphate. D-Fructose 1,6-bisphosphate + H2O <=> D-Fructose 6-phosphate + Orthophosphate (R00762, EC 3.1.3.11). Catalysed by fructose-1,6-bisphosphatase II: glpX (IOD16_00995).

Further reactions:
- Phosphoenolpyruvate => Pyruvate. ATP + Pyruvate <=> ADP + Phosphoenolpyruvate (R00200, EC 2.7.1.40). Catalysed by pyruvate kinase: pyk (IOD16_28150).
- Acetate => Acetyl-CoA. ATP + Acetate + CoA <=> AMP + Diphosphate + Acetyl-CoA (R00235, EC 6.2.1.1). Catalysed by acetyl-CoA synthetase: acs (IOD16_38145).
- Acetaldehyde <=> Acetate. Acetaldehyde + NAD+ + H2O <=> Acetate + NADH + H+ (R00710, EC 1.2.1.3). Catalysed by aldehyde dehydrogenase (NAD+): IOD16_32685.

Modules complete in this genome:
- Glycolysis, core module involving three-carbon compounds (M00002)
- Gluconeogenesis, oxaloacetate => fructose-6P (M00003)
- Glycolysis (Embden-Meyerhof pathway), glucose => pyruvate (M00001)
- Pyruvate oxidation, pyruvate => acetyl-CoA (M00307)
